Organism: Gossypium hirsutum
Source: MapMan bin assignment (PLAZA 5.0)

Genes assigned to this bin (7):
Gohir.A01G072200 Gohir.A10G199300 Gohir.A13G142800 Gohir.D01G059000 Gohir.D10G131700 Gohir.D10G207400 Gohir.D13G147400

MapMan bin: RNA processing > RNA 5'-end capping > mRNA cap methyltransferase
Identifier: 16.1.2
Parent bin: RNA processing > RNA 5'-end capping
